# Phytohormone action > cytokinin > conjugation and degradation > zeatin O-glucosyltransferase (ZOG)

Organism: Glycine max
Source: MapMan bin assignment (MapMan store resource 533)

Genes assigned to this bin (6):
- LOC100791957 (zeatin O-glucosyltransferase)
- LOC100784697 (zeatin O-glucosyltransferase)
- LOC100791410 (zeatin O-glucosyltransferase)
- LOC100788235 (zeatin O-glucosyltransferase)
- LOC100783479 (zeatin O-glucosyltransferase)
- LOC100799527 (zeatin O-glucosyltransferase)

Identifier: 11.4.3.1
Parent bin: Phytohormone action > cytokinin > conjugation and degradation
